# Cell cycle organisation > mitosis and meiosis > meiotic recombination > meiotic double strand break processing > regulatory protein for RAD50 nuclear import (PHS1)

Organism: Oryza sativa ssp. indica
Source: MapMan bin assignment (PLAZA 5.0)

Genes assigned to this bin (1):
- OsR498G0612399800.01

Identifier: 13.3.5.3.2
Parent bin: Cell cycle organisation > mitosis and meiosis > meiotic recombination > meiotic double strand break processing
